Polypeptide chain elongation in Paraburkholderia diazotrophica

Class: Protein biosynthesis. Proteins placed by automatic annotation (unreviewed entries).

Other members. Genes: efp (SAMN05192539_101290, A0A1H6ZNQ3)
